Pyridoxine 5'-phosphate biosynthesis in Bradyrhizobium macuxiense

Class: Cofactor biosynthesis. Proteins placed by automatic annotation (unreviewed entries).

Sub-pathway: pyridoxine 5'-phosphate from D-erythrose 4-phosphate
Step 4 of 5: 4-hydroxythreonine-4-phosphate dehydrogenase (EC 1.1.1.262). Genes: pdxA (AS156_25355, A0A109K5H1), pdxA (FBZ93_101417, A0A560MIC9)
  4-(phosphooxy)-L-threonine + NAD(+) = 3-amino-2-oxopropyl phosphate + CO2 + NADH [RHEA:32275]
Step 5 of 5: pyridoxine 5'-phosphate synthase (EC 2.6.99.2). Genes: pdxJ (AS156_20915, A0A109JDF9), pdxJ (FBZ93_103239, A0A560MC82)
  3-amino-2-oxopropyl phosphate + 1-deoxy-D-xylulose 5-phosphate = pyridoxine 5'-phosphate + phosphate + 2 H2O + H(+) [RHEA:15265]
